Glycolysis in Aurantiacibacter gangjinensis JCM 15420

Genome GCF_001886695.1 (Alphaproteobacteria); 12 of 18 orthologous groups present.

- Glk, Glucokinase (COG0837; EC 2.7.1.2): BMF35_RS12860 (WP_047007751.1, 324 aa)
- Pgi, Glucose-6-phosphate isomerase (COG0166; EC 5.3.1.9): BMF35_RS10625 (WP_047005919.1, 513 aa)
- PfkA, 6-phosphofructokinase, ATP- or PPi-dependent (COG0205; EC 2.7.1.11;EC 2.7.1.90): BMF35_RS06290 (WP_047007353.1, 399 aa)
- RbsK, 6-phosphofructokinase, ribokinase family (COG0524; EC 2.7.1.11): BMF35_RS00260 (WP_156172060.1, 310 aa), BMF35_RS03125 (WP_071961165.1, 331 aa)
- Fba, Fructose bisphosphate aldolase, class II (COG0191; EC 4.1.2.13): BMF35_RS01710 (WP_047006656.1, 292 aa)
- Fba1, Fructose bisphosphate aldolase, class I (COG3588; EC 4.1.2.13): BMF35_RS08830 (WP_047005625.1, 295 aa)
- TpiA, Triosephosphate isomerase (COG0149; EC 5.3.1.1): BMF35_RS09920 (WP_047005801.1, 252 aa)
- GapA, Glyceraldehyde-3-phosphate dehydrogenase (COG0057; EC 1.2.1.12): BMF35_RS08810 (WP_047005621.1, 335 aa)
- Pgk, 3-phosphoglycerate kinase (COG0126; EC 2.7.2.3): BMF35_RS08815 (WP_047005622.1, 400 aa)
- GpmA, Phosphoglycerate mutase, BPG-dependent (COG0588; EC 5.4.2.11): BMF35_RS03810 (WP_047006981.1, 228 aa)
- Eno, Enolase (COG0148; EC 4.2.1.11): BMF35_RS09265 (WP_047005690.1, 427 aa)
- PykF, Pyruvate kinase (COG0469; EC 2.7.1.40): BMF35_RS01855 (WP_047006681.1, 482 aa)
Not found in this genome: Hxk (COG5026), OxdD (COG2140), Pfk2 (COG4809), FbaB (COG1830), GpmI (COG0696), ApgM (COG3635)
